Pentose phosphate pathway in Morganella morganii FDAARGOS 63
Subsystem of AGORA2 Morganella morganii FDAARGOS 63, a genome-scale metabolic model of Morganella morganii FDAARGOS 63, version 2.01. It holds 24 reactions and 25 genes.
Reactions are grouped by the subsystem they have in other AGORA2 strains.

1. Deoxyribokinase, EC 2.7.1.15
   ATP + 2-deoxy-D-ribose -> 2-deoxy-D-ribose 5-phosphate(2-) + ADP + proton  (cytoplasm)
   Genes: Morganella_morganii_FDAARGOS_63__.RAST.CDS.1034 or Morganella_morganii_FDAARGOS_63__.RAST.CDS.647 or Morganella_morganii_FDAARGOS_63__.RAST.CDS.549 or Morganella_morganii_FDAARGOS_63__.RAST.CDS.2914

2. 2-Deoxy-D-ribose-5-phosphate acetaldehyde-lyase, EC 4.1.2.4
   2-deoxy-D-ribose 5-phosphate(2-) <-> Acetaldehyde + Glyceraldehyde 3-phosphate  (cytoplasm)
   Genes: Morganella_morganii_FDAARGOS_63__.RAST.CDS.1488

3. 2-dehydro-3-deoxy-D-gluconate-6-phosphate, EC 4.1.2.14
   2-Dehydro-3-deoxy-D-gluconate 6-phosphate <-> Glyceraldehyde 3-phosphate + Pyruvate  (cytoplasm)
   Genes: (Morganella_morganii_FDAARGOS_63__.RAST.CDS.1345 or Morganella_morganii_FDAARGOS_63__.RAST.CDS.927) and (Morganella_morganii_FDAARGOS_63__.RAST.CDS.1345 or Morganella_morganii_FDAARGOS_63__.RAST.CDS.927)

4. Transaldolase, EC 2.2.1.2
   Glyceraldehyde 3-phosphate + Sedoheptulose 7-phosphate <-> D-Erythrose 4-phosphate + D-Fructose 6-phosphate  (cytoplasm)
   Genes: Morganella_morganii_FDAARGOS_63__.RAST.CDS.1538

5. Sedoheptulose 1,7-bisphosphate D-glyceraldehyde-3-phosphate-lyase, EC 4.1.2.13
   Sedoheptulose 1,7-bisphosphate <-> Dihydroxyacetone phosphate + D-Erythrose 4-phosphate  (cytoplasm)
   Genes: Morganella_morganii_FDAARGOS_63__.RAST.CDS.1900 or Morganella_morganii_FDAARGOS_63__.RAST.CDS.646 or Morganella_morganii_FDAARGOS_63__.RAST.CDS.3386

6. Transketolase, EC 2.2.1.1
   D-Erythrose 4-phosphate + D-xylulose 5-phosphate(2-) <-> D-Fructose 6-phosphate + Glyceraldehyde 3-phosphate  (cytoplasm)
   Genes: Morganella_morganii_FDAARGOS_63__.RAST.CDS.1896

7. Transketolase, EC 2.2.1.1
   alpha-D-Ribose 5-phosphate + D-xylulose 5-phosphate(2-) <-> Glyceraldehyde 3-phosphate + Sedoheptulose 7-phosphate  (cytoplasm)
   Genes: Morganella_morganii_FDAARGOS_63__.RAST.CDS.1896

8. ATPSedoheptulose 7-phosphate 1-phosphotransferase, EC 2.7.1.11
   ATP + Sedoheptulose 7-phosphate -> ADP + proton + Sedoheptulose 1,7-bisphosphate  (cytoplasm)
   Genes: Morganella_morganii_FDAARGOS_63__.RAST.CDS.1177

9. 2-Deoxy-D-Ribose 1-Phosphate 1, 5-Phosphomutase Ec:5.4.2.7
   2-Deoxy-D-ribose 1-phosphate <-> 2-deoxy-D-ribose 5-phosphate(2-)  (cytoplasm)
   Genes: Morganella_morganii_FDAARGOS_63__.RAST.CDS.1490

10. beta-D-Glucose-6-phosphateNADP+ 1-oxoreductase, EC 1.1.1.49
   beta-D-glucose 6-phosphate + Nicotinamide adenine dinucleotide phosphate <-> 6-phospho-D-glucono-1,5-lactone + proton + Nicotinamide adenine dinucleotide phosphate - reduced  (cytoplasm)
   Genes: Morganella_morganii_FDAARGOS_63__.RAST.CDS.2910

11. 6-Phosphogluconolactonase, EC 3.1.1.31
   6-phospho-D-glucono-1,5-lactone + Water -> 6-Phospho-D-gluconate + proton  (cytoplasm)
   Genes: Morganella_morganii_FDAARGOS_63__.RAST.CDS.2157

12. 6-phosphogluconate dehydratase, EC 4.2.1.12
   6-Phospho-D-gluconate -> 2-Dehydro-3-deoxy-D-gluconate 6-phosphate + Water  (cytoplasm)
   Genes: Morganella_morganii_FDAARGOS_63__.RAST.CDS.1346

13. Phosphogluconate Dehydrogenase, EC 1.1.1.351, 1.1.1.44
   6-Phospho-D-gluconate + Nicotinamide adenine dinucleotide phosphate -> Carbon dioxide + Nicotinamide adenine dinucleotide phosphate - reduced + D-ribulose 5-phosphate(2-)  (cytoplasm)
   Genes: Morganella_morganii_FDAARGOS_63__.RAST.CDS.2220

14. Ribulose 5-Phosphate 3-Epimerase, EC 5.1.3.1
   D-ribulose 5-phosphate(2-) <-> D-xylulose 5-phosphate(2-)  (cytoplasm)
   Genes: Morganella_morganii_FDAARGOS_63__.RAST.CDS.959

15. Ribose-5-Phosphate Isomerase, EC 5.3.1.6
   alpha-D-Ribose 5-phosphate <-> D-ribulose 5-phosphate(2-)  (cytoplasm)
   Genes: Morganella_morganii_FDAARGOS_63__.RAST.CDS.3829

16. phosphogluconate dehydrogenase, NAD-dependent
   6-Phospho-D-gluconate + Nicotinamide adenine dinucleotide -> Carbon dioxide + Nicotinamide adenine dinucleotide - reduced + D-ribulose 5-phosphate(2-)  (cytoplasm)
   Genes: Morganella_morganii_FDAARGOS_63__.RAST.CDS.2220

17. glucose 6-phosphate dehydrogenase
   D-Glucose 6-phosphate + Nicotinamide adenine dinucleotide phosphate -> 6-phospho-D-glucono-1,5-lactone + proton + Nicotinamide adenine dinucleotide phosphate - reduced  (cytoplasm)
   Genes: Morganella_morganii_FDAARGOS_63__.RAST.CDS.2910

18. gluconokinase, EC 2.7.1.12
   ATP + D-gluconate -> 6-Phospho-D-gluconate + ADP + proton  (cytoplasm)
   Genes: Morganella_morganii_FDAARGOS_63__.RAST.CDS.552

19. Phosphopentomutase, EC 5.4.2.-, 5.4.2.2, 5.4.2.7
   alpha-D-Ribose 1-phosphate <-> alpha-D-Ribose 5-phosphate  (cytoplasm)
   Genes: Morganella_morganii_FDAARGOS_63__.RAST.CDS.1490

20. Phosphoribosylpyrophosphate Synthetase, EC 2.7.6.1
   ATP + alpha-D-Ribose 5-phosphate <-> AMP + proton + 5-Phospho-alpha-D-ribose 1-diphosphate  (cytoplasm)
   Genes: Morganella_morganii_FDAARGOS_63__.RAST.CDS.2868

21. Ribokinase, EC 2.7.1.15
   ATP + D-ribose -> ADP + proton + alpha-D-Ribose 5-phosphate  (cytoplasm)
   Genes: Morganella_morganii_FDAARGOS_63__.RAST.CDS.549 or Morganella_morganii_FDAARGOS_63__.RAST.CDS.2914 or Morganella_morganii_FDAARGOS_63__.RAST.CDS.647 or Morganella_morganii_FDAARGOS_63__.RAST.CDS.1034

22. D-Ribulokinase, EC 2.7.1.47
   ATP + D-ribulose -> ADP + proton + D-ribulose 5-phosphate(2-)  (cytoplasm)
   Genes: Morganella_morganii_FDAARGOS_63__.RAST.CDS.2853

23. Xylitol Dehydrogenase (D-Xyulose-Forming), EC 1.1.1.9
   Nicotinamide adenine dinucleotide + xylitol <-> proton + Nicotinamide adenine dinucleotide - reduced + D-xylulose  (cytoplasm)
   Genes: Morganella_morganii_FDAARGOS_63__.RAST.CDS.3934

24. Xylulokinase, EC 2.7.1.17
   ATP + D-xylulose -> ADP + proton + D-xylulose 5-phosphate(2-)  (cytoplasm)
   Genes: Morganella_morganii_FDAARGOS_63__.RAST.CDS.3935

Genes: Morganella_morganii_FDAARGOS_63__.RAST.CDS.1034, Morganella_morganii_FDAARGOS_63__.RAST.CDS.647, Morganella_morganii_FDAARGOS_63__.RAST.CDS.549, Morganella_morganii_FDAARGOS_63__.RAST.CDS.2914, Morganella_morganii_FDAARGOS_63__.RAST.CDS.1488, Morganella_morganii_FDAARGOS_63__.RAST.CDS.1345, Morganella_morganii_FDAARGOS_63__.RAST.CDS.927, Morganella_morganii_FDAARGOS_63__.RAST.CDS.1346, Morganella_morganii_FDAARGOS_63__.RAST.CDS.1900, Morganella_morganii_FDAARGOS_63__.RAST.CDS.646, Morganella_morganii_FDAARGOS_63__.RAST.CDS.3386, Morganella_morganii_FDAARGOS_63__.RAST.CDS.2910, Morganella_morganii_FDAARGOS_63__.RAST.CDS.2220, Morganella_morganii_FDAARGOS_63__.RAST.CDS.552, Morganella_morganii_FDAARGOS_63__.RAST.CDS.1177, Morganella_morganii_FDAARGOS_63__.RAST.CDS.2157, Morganella_morganii_FDAARGOS_63__.RAST.CDS.1490, Morganella_morganii_FDAARGOS_63__.RAST.CDS.2868, Morganella_morganii_FDAARGOS_63__.RAST.CDS.2853, Morganella_morganii_FDAARGOS_63__.RAST.CDS.959, Morganella_morganii_FDAARGOS_63__.RAST.CDS.3829, Morganella_morganii_FDAARGOS_63__.RAST.CDS.1538, Morganella_morganii_FDAARGOS_63__.RAST.CDS.1896, Morganella_morganii_FDAARGOS_63__.RAST.CDS.3935, Morganella_morganii_FDAARGOS_63__.RAST.CDS.3934